Tetrahydrofolate biosynthesis in Hyphomonas pacifica

Class: Cofactor biosynthesis. Proteins placed by automatic annotation (unreviewed entries).

Sub-pathway: 2-amino-4-hydroxy-6-hydroxymethyl-7,8-dihydropteridine diphosphate from 7,8-dihydroneopterin triphosphate
Step 3 of 4: dihydroneopterin aldolase (EC 4.1.2.25). Genes: HY3_01240 (A0A062U4N7)
  7,8-dihydroneopterin = 6-hydroxymethyl-7,8-dihydropterin + glycolaldehyde [RHEA:10540]

Sub-pathway: 7,8-dihydrofolate from 2-amino-4-hydroxy-6-hydroxymethyl-7,8-dihydropteridine diphosphate and 4-aminobenzoate
Step 1 of 2: dihydropteroate synthase (EC 2.5.1.15). Genes: HY3_01235 (A0A062U1H3)
  (7,8-dihydropterin-6-yl)methyl diphosphate + 4-aminobenzoate = 7,8-dihydropteroate + diphosphate [RHEA:19949]
Step 2 of 2: tetrahydrofolate synthase (EC 6.3.2.17); dihydrofolate synthase (EC 6.3.2.12). Genes: HY3_07460 (A0A062TXJ3)
  (6S)-5,6,7,8-tetrahydrofolyl-(gamma-L-Glu)(n) + L-glutamate + ATP = (6S)-5,6,7,8-tetrahydrofolyl-(gamma-L-Glu)(n+1) + ADP + phosphate + H(+) [RHEA:10580]
  7,8-dihydropteroate + L-glutamate + ATP = 7,8-dihydrofolate + ADP + phosphate + H(+) [RHEA:23584]
  (6R)-5,10-methylenetetrahydrofolyl-(gamma-L-Glu)(n) + L-glutamate + ATP = (6R)-5,10-methylenetetrahydrofolyl-(gamma-L-Glu)(n+1) + ADP + phosphate + H(+) [RHEA:51912]
  10-formyltetrahydrofolyl-(gamma-L-Glu)(n) + L-glutamate + ATP = 10-formyltetrahydrofolyl-(gamma-L-Glu)(n+1) + ADP + phosphate + H(+) [RHEA:51904]

Sub-pathway: 5,6,7,8-tetrahydrofolate from 7,8-dihydrofolate
Step 1 of 1: dihydrofolate reductase (EC 1.5.1.3). Genes: HY3_00865 (A0A062U5E7)
  (6S)-5,6,7,8-tetrahydrofolate + NADP(+) = 7,8-dihydrofolate + NADPH + H(+) [RHEA:15009]

Not placed at a step:
Other members. Genes: HY3_01245 (A0A062U606)
